Organism: Chitinimonas taiwanensis DSM 18899. Proteins placed by automatic annotation (unreviewed entries).

Sub-pathway: L-seryl-tRNA(Sec) from L-serine and tRNA(Sec)
Step 1 of 1: serine--tRNA ligase (EC 6.1.1.11). Genes: serS (SAMN02745887_03125, A0A1K2HPJ9)
  tRNA(Sec) + L-serine + ATP = L-seryl-tRNA(Sec) + AMP + diphosphate + H(+) [RHEA:42580]
  tRNA(Ser) + L-serine + ATP = L-seryl-tRNA(Ser) + AMP + diphosphate + H(+) [RHEA:12292]

Pathway: selenocysteinyl-tRNA(Sec) biosynthesis (aminoacyl-trna biosynthesis) in Chitinimonas taiwanensis DSM 18899.
